External stimuli response > salinity > SOS (Salt Overly Sensitive) signalling pathway > regulatory factor (SOS5)
Coffea canephora, MapMan bin assignment (PLAZA 5.0)

Identifier: 26.6.1.4
Parent bin: External stimuli response > salinity > SOS (Salt Overly Sensitive) signalling pathway

Genes assigned to this bin (1):
- Cc01_g12820
